Organism: Limnochorda pilosa. Proteins placed by automatic annotation (unreviewed entries).

Sub-pathway: (S)-lactate from pyruvate
Step 1 of 1: L-lactate dehydrogenase (EC 1.1.1.27). Genes: ldh (LIP_0156, A0A0K2SFY1)
  (S)-lactate + NAD(+) = pyruvate + NADH + H(+) [RHEA:23444]

Pathway: pyruvate fermentation to lactate (fermentation) in Limnochorda pilosa.
